Pathway: C5-Branched dibasic acid metabolism - Fulvivirga maritima
KEGG pathway fmm00660
Organism: Fulvivirga maritima (Prokaryotes > Bacteria > Bacteroidota > Fulvivirga)
The steps and any description are KEGG's general ones. This genome's genes are matched to them by orthology.
Class: Metabolism > Carbohydrate metabolism

[Reactions]
* (R)-2-Methylmalate <=> 2-Methylmaleate. (R)-2-Methylmalate <=> 2-Methylmaleate + H2O (R03896, EC 4.2.1.35). Catalysed by 3-isopropylmalate/(R)-2-methylmalate dehydratase small subunit: leuD (LVD15_12375).
* 2-Methylmaleate <=> D-erythro-3-Methylmalate. 2-Methylmaleate + H2O <=> D-erythro-3-Methylmalate (R03898, EC 4.2.1.35). Catalysed by 3-isopropylmalate/(R)-2-methylmalate dehydratase small subunit: leuD.
* D-erythro-3-Methylmalate <=> 2-Oxobutanoate. 2-Oxobutanoate + CO2 + NADH + H+ <=> D-erythro-3-Methylmalate + NAD+ (R00994, EC 1.1.1.85). Catalysed by 3-isopropylmalate dehydrogenase: leuB (LVD15_12380).
* Pyruvate => (S)-2-Acetolactate. (S)-2-Acetolactate + CO2 <=> 2 Pyruvate (R00226, EC 2.2.1.6). Catalysed by acetolactate synthase I/III small subunit: ilvN (LVD15_12400).
* Itaconate <=> Itaconyl-CoA. ATP + Itaconate + CoA <=> ADP + Orthophosphate + Itaconyl-CoA (R02404, EC 6.2.1.5). Catalysed by succinyl-CoA synthetase alpha subunit: sucD (LVD15_02295); succinyl-CoA synthetase beta subunit: sucC (LVD15_16290).
